Organism: Neomoorella glycerini. Proteins placed by automatic annotation (unreviewed entries).

Sub-pathway: FMN from riboflavin (ATP route)
Step 1 of 1: riboflavin kinase (EC 2.7.1.26); FAD synthase (EC 2.7.7.2). Genes: ribF (MGLY_26770, A0A6I5ZTM7)
  riboflavin + ATP = FMN + ADP + H(+) [RHEA:14357]
  FMN + ATP + H(+) = FAD + diphosphate [RHEA:17237]

Pathway: FMN biosynthesis (cofactor biosynthesis) in Neomoorella glycerini.
